# Ubiquinone and other terpenoid-quinone biosynthesis - Mycobacteroides salmoniphilum
KEGG pathway msal00130
Organism: Mycobacteroides salmoniphilum (Prokaryotes > Bacteria > Actinomycetota > Mycobacteroides)
Derived from the reference map by orthology, which does not show that the pathway is active here.
Class: Metabolism > Metabolism of cofactors and vitamins

Menaquinone biosynthesis, chorismate (+ polyprenyl-PP) => menaquinol (module M00116, partly present)
Step 1: Chorismate <=> Isochorismate (R01717, EC 5.4.4.2). Catalysed by isochorismate synthase: dhbC (DSM43276_03360).
Step 2: Isochorismate => 2-Succinyl-5-enolpyruvyl-6-hydroxy-3-cyclohexene-1-carboxylate. Isochorismate + 2-Oxoglutarate <=> 2-Succinyl-5-enolpyruvyl-6-hydroxy-3-cyclohexene-1-carboxylate + CO2 (R08165, EC 2.2.1.9). Catalysed by 2-succinyl-5-enolpyruvyl-6-hydroxy-3-cyclohexene-1-carboxylate synthase: menD (DSM43276_03743).
Step 3: 2-Succinyl-5-enolpyruvyl-6-hydroxy-3-cyclohexene-1-carboxylate => (1R,6R)-6-Hydroxy-2-succinylcyclohexa-2,4-diene-1-carboxylate. Reaction R08166. No gene is listed for this step.
Step 4: (1R,6R)-6-Hydroxy-2-succinylcyclohexa-2,4-diene-1-carboxylate => 2-Succinylbenzoate. 2-Succinylbenzoate + H2O <=> (1R,6R)-6-Hydroxy-2-succinylcyclohexa-2,4-diene-1-carboxylate (R04031, EC 4.2.1.113). Catalysed by o-succinylbenzoate synthase: ykfB (DSM43276_03745).
Step 5: 2-Succinylbenzoate => 2-Succinylbenzoyl-CoA. ATP + 2-Succinylbenzoate + CoA <=> AMP + Diphosphate + 2-Succinylbenzoyl-CoA (R04030, EC 6.2.1.26). Catalysed by o-succinylbenzoate---CoA ligase: lcfB_4 (DSM43276_03764).
Step 6: 2-Succinylbenzoyl-CoA <=> 1,4-Dihydroxy-2-naphthoyl-CoA. 2-Succinylbenzoyl-CoA <=> 1,4-Dihydroxy-2-naphthoyl-CoA + H2O (R07263, EC 4.1.3.36). Catalysed by naphthoate synthase: menB (DSM43276_03757).
Step 7: 1,4-Dihydroxy-2-naphthoyl-CoA => 1,4-Dihydroxy-2-naphthoate. 1,4-Dihydroxy-2-naphthoyl-CoA + H2O <=> 1,4-Dihydroxy-2-naphthoate + CoA (R07262, EC 3.1.2.28). Catalysed by 1,4-dihydroxy-2-naphthoyl-CoA hydrolase: DSM43276_02136.
Step 8: 1,4-Dihydroxy-2-naphthoate + all-trans-Polyprenyl diphosphate => Demethylmenaquinol. all-trans-Polyprenyl diphosphate + 1,4-Dihydroxy-2-naphthoate <=> Demethylmenaquinol + Diphosphate + CO2 (R10757, EC 2.5.1.74). Catalysed by 1,4-dihydroxy-2-naphthoate polyprenyltransferase: menA (DSM43276_03770).
Step 9: Demethylmenaquinol => Menaquinol. Demethylmenaquinol + S-Adenosyl-L-methionine <=> Menaquinol + S-Adenosyl-L-homocysteine (R09736, EC 2.1.1.163). Catalysed by demethylmenaquinone methyltransferase / 2-methoxy-6-polyprenyl-1,4-benzoquinol methylase: ubiE_3 (DSM43276_03739).

Further reactions
2-Methoxy-6-all-trans-polyprenyl-1,4-benzoquinol => 5-Methoxy-2-methyl-3-(all-trans-polyprenyl)benzene-1,4-diol. S-Adenosyl-L-methionine + 2-Methoxy-6-all-trans-polyprenyl-1,4-benzoquinol <=> S-Adenosyl-L-homocysteine + 5-Methoxy-2-methyl-3-(all-trans-polyprenyl)benzene-1,4-diol (R09737, EC 2.1.1.201). Catalysed by demethylmenaquinone methyltransferase / 2-methoxy-6-polyprenyl-1,4-benzoquinol methylase: ubiE_3.
2-Polyprenyl-6-methoxy-1,4-benzoquinone + S-Adenosyl-L-methionine <=> 2-Polyprenyl-3-methyl-6-methoxy-1,4-benzoquinone + S-Adenosyl-L-homocysteine (R08774). Catalysed by demethylmenaquinone methyltransferase / 2-methoxy-6-polyprenyl-1,4-benzoquinol methylase: ubiE_3.
